Teichoic acid biosynthesis in Mesobacillus foraminis

Class: Cell wall biogenesis. Proteins placed by automatic annotation (unreviewed entries).

Member: N-acetylglucosaminyldiphosphoundecaprenol N-acetyl-beta-D-mannosaminyltransferase (EC 2.4.1.187). Genes: EV146_103252 (A0A4R2BKR5)
  UDP-N-acetyl-alpha-D-mannosamine + N-acetyl-alpha-D-glucosaminyl-di-trans,octa-cis-undecaprenyl diphosphate = N-acetyl-beta-D-mannosaminyl-(1->4)-N-acetyl-alpha-D-glucosaminyl di-trans,octa-cis-undecaprenyl diphosphate + UDP + H(+) [RHEA:16053]
